Organism: Saccharum spontaneum
Source: WildsugarcaneCyc enzyme list, placed on PMN pathways by enzyme name (computationally predicted pathway/genome database)

Steps:
1. salicylate + UDP-α-D-glucose => salicylate 2-O-β-D-glucoside + UDP + H+ (EC 2.4.1)
   enzyme: salicylate glucosyltransferase, encoded by SSPON.03G0010440-1A, SSPON.01G0028340-1A, SSPON.01G0006090-3D, SSPON.01G0028340-2D, SSPON.03G0025540-1A, SSPON.03G0025550-1A, SSPON.01G0006090-2B, SSPON.02G0003850-1A, SSPON.03G0010440-1P, SSPON.03G0010440-2B, SSPON.03G0025540-1P, SSPON.03G0041610-1C, SSPON.03G0010440-4D, SSPON.03G0025540-3D, SSPON.01G0006090-1A, SSPON.01G0006090-1P, SSPON.01G0013020-1A

Genes (17): SSPON.03G0010440-1A, SSPON.01G0028340-1A, SSPON.01G0006090-3D, SSPON.01G0028340-2D, SSPON.03G0025540-1A, SSPON.03G0025550-1A, SSPON.01G0006090-2B, SSPON.02G0003850-1A, SSPON.03G0010440-1P, SSPON.03G0010440-2B, SSPON.03G0025540-1P, SSPON.03G0041610-1C, SSPON.03G0010440-4D, SSPON.03G0025540-3D, SSPON.01G0006090-1A, SSPON.01G0006090-1P, SSPON.01G0013020-1A

This is the pathway salicylate glucosides biosynthesis IV

Identifier: PWY-6762
Synonyms: SA glucosides biosynthesis IV; salicylate 2-O-β-D-glucoside biosynthesis; salicylic acid glucosides biosynthesis IV; SAG-β-D-glucoside biosynthesis; salicylic acid 2-O-β-D-glucoside biosynthesis
Pathway class: Salicylate Biosynthesis
Evidence in the reference record: experimental
References: PMID 20177744, 18248508

Summary (from the reference record of this pathway):
General Background Salicylic acid (salicylate; SA) is an aromatic compound commonly found throughout the plant kingdom that is also found in some bacteria. In plants SA affects numerous biological and physiological processes, including plant defense (via the systematic acquired resistance system [PMID 15283665, 12873532]), allelopathy, flowering, and stomatal movement. Given its important signaling role, plants often chemically modify SA by attaching glycosyl, methyl, or other groups to SA to alters its activity, volatility, or other properties. In particular, salicylate 2-O-β-D-glucoside (SAG) is believed to be more water-soluble than SA, thus enabling it enter the vacuole more easily via an ABC transporter or a H+-antiporter [PMID 15032822, 15871031]. This process may serve to prevent plants from being over-exposed to active SA and/or may enable the storage of this important signaling compound [PMID 18248508]. Notably, in some species, enzymes that perform this glucosylation are up-regulated as levels of SA rise. About This Pathway A number of plant species have been shown to catalyze the formation of SAG, such as Nicotiana tabacum (tobacco) [PMID 15871031], Populus (poplar) species and hybrids, [PMID 20177744, 17599371], Brassica napus [PMID 19449088], and Oryza sativa (rice) [PMID 12228500]. SAG may be further modified to produce additional salicylate glucosides that differ between species. For example, 2,5-dihydroxybenzoate 2-O-β-D-glucoside is made by Arabidopsis thaliana col (see salicylate glucosides biosynthesis I) [PMID 18248508].
